superpathway of sucrose and starch metabolism I (non-photosynthetic tissue)

Organism: Dioscorea rotundata
Source: DrotundataCyc enzyme list, placed on PMN pathways by enzyme name (computationally predicted pathway/genome database)

Identifier: PWYQT-4466
Sub-pathways: starch biosynthesis; sucrose degradation III (sucrose invertase)
Evidence in the reference record: computational

Reaction steps:
1. α-D-glucose 6-phosphate <=> β-D-glucose 6-phosphate (EC 5.1.3.15; GLUCOSE-6-PHOSPHATE-1-EPIMERASE-RXN; spontaneous)
   enzyme: D-glucose 6-phosphate 1-epimerase, encoded by DRNTG_32318, DRNTG_13675, DRNTG_17309, DRNTG_25861, DRNTG_05119, DRNTG_06400
2. UDP-α-D-glucose + diphosphate <=> α-D-glucopyranose 1-phosphate + UTP + H+ (EC 2.7.7.64, 2.7.7.9; GLUC1PURIDYLTRANS-RXN)
   no enzyme is linked to this step in the database
[starch biosynthesis]
3. β-D-fructofuranose 6-phosphate <=> α-D-glucose 6-phosphate (EC 5.3.1.9; PGLUCISOM-RXN)
   enzyme: glucose-6-phosphate isomerase, encoded by DRNTG_33888, DRNTG_11412, DRNTG_34611, DRNTG_17053
4. D-glucopyranose 6-phosphate <=> α-D-glucopyranose 1-phosphate (EC 5.4.2.2; PHOSPHOGLUCMUT-RXN)
   enzyme: phosphoglucomutase, encoded by DRNTG_23031, DRNTG_24655, DRNTG_29292, DRNTG_28427, DRNTG_28630, DRNTG_22432
5. H+ + α-D-glucopyranose 1-phosphate + ATP => ADP-α-D-glucose + diphosphate (EC 2.7.7.27; GLUC1PADENYLTRANS-RXN)
   enzyme: glucose-1-phosphate adenylyltransferase, encoded by DRNTG_10633, DRNTG_33972, DRNTG_12315, DRNTG_15737, DRNTG_26169, DRNTG_07260
6. ADP-α-D-glucose + a (1→4)-α-D-glucan => ADP + a (1→4)-α-D-glucan (EC 2.4.1.21; GLYCOGENSYN-RXN)
   enzyme: glycogen synthase, encoded by DRNTG_24023, DRNTG_15643, DRNTG_20090, DRNTG_01164, DRNTG_21069, DRNTG_05555, DRNTG_28109
7. a (1→4)-α-D-glucan => a (1,6)-α-D-glucosyl-(1,4)-α-glucan (EC 2.4.1.18; RXN-14371)
   enzyme: 1,4-alpha-glucan branching enzyme, encoded by DRNTG_32648, DRNTG_13942, DRNTG_02525, DRNTG_22100
8. n (1,6)-α-D-glucosyl-(1,4)-α-glucan + n H2O => n maltooligosaccharide + n (1,6)-α-D-glucosyl-(1,4)-α-glucan (EC 3.2.1.68; RXN-14380)
   enzyme: Isoamylase, encoded by DRNTG_11311, DRNTG_02594, DRNTG_04207, DRNTG_30241
9. n (1,6)-α-D-glucosyl-(1,4)-α-glucan => n amylopectin (RXN-14374; location: chloroplast stroma)
   no enzyme is linked to this step in the database
10. ADP-α-D-glucose + n (1→4)-α-D-glucan => ADP + n α-amylose (EC 2.4.1.242; RXN-14378)
   no enzyme is linked to this step in the database
   follows step 6
11. n α-amylose => n amylopectin (EC 2.4.1.18; RXN-14372)
   no enzyme is linked to this step in the database
12. n amylopectin + α-amylose => n starch (RXN-14373)
   no enzyme is linked to this step in the database
   follows step 10, 9
[sucrose degradation III (sucrose invertase)]
13. sucrose + H2O => β-D-fructofuranose + D-glucopyranose (EC 3.2.1.26, 3.2.1.48; 3.2.1.48-RXN)
   no enzyme is linked to this step in the database
14. D-glucopyranose + ATP => D-glucopyranose 6-phosphate + ADP + H+ (EC 2.7.1.1, 2.7.1.2; GLUCOKIN-RXN)
   enzyme: hexokinase, encoded by DRNTG_31871, DRNTG_31872, DRNTG_10266, DRNTG_13268, DRNTG_14807, DRNTG_15985, DRNTG_16393, DRNTG_17067, DRNTG_17093, DRNTG_21810, DRNTG_06089, DRNTG_06090
15. β-D-fructofuranose + ATP => H+ + β-D-fructofuranose 6-phosphate + ADP (EC 2.7.1.4; FRUCTOKINASE-RXN)
   enzyme: fructokinase, encoded by DRNTG_33251, DRNTG_33252, DRNTG_10233, DRNTG_10266, DRNTG_10396, DRNTG_10512, DRNTG_18828, DRNTG_10775, DRNTG_11537, DRNTG_34914, DRNTG_00068, DRNTG_14807, DRNTG_18162, DRNTG_02770, DRNTG_21794, DRNTG_30993
   follows step 13

Genes (63): DRNTG_32318, DRNTG_13675, DRNTG_17309, DRNTG_25861, DRNTG_05119, DRNTG_06400, DRNTG_33888, DRNTG_11412, DRNTG_34611, DRNTG_17053, DRNTG_23031, DRNTG_24655, DRNTG_29292, DRNTG_28427, DRNTG_28630, DRNTG_22432, DRNTG_10633, DRNTG_33972, DRNTG_12315, DRNTG_15737, DRNTG_26169, DRNTG_07260, DRNTG_24023, DRNTG_15643, DRNTG_20090, DRNTG_01164, DRNTG_21069, DRNTG_05555, DRNTG_28109, DRNTG_32648, DRNTG_13942, DRNTG_02525, DRNTG_22100, DRNTG_11311, DRNTG_02594, DRNTG_04207, DRNTG_30241, DRNTG_31871, DRNTG_31872, DRNTG_10266, DRNTG_13268, DRNTG_14807, DRNTG_15985, DRNTG_16393, DRNTG_17067, DRNTG_17093, DRNTG_21810, DRNTG_06089, DRNTG_06090, DRNTG_33251, DRNTG_33252, DRNTG_10233, DRNTG_10396, DRNTG_10512, DRNTG_18828, DRNTG_10775, DRNTG_11537, DRNTG_34914, DRNTG_00068, DRNTG_18162, DRNTG_02770, DRNTG_21794, DRNTG_30993
